PHAs Metabolism in Streptomyces davawensis JCM 4913
Subsystem of EMBL GEMs Streptomyces davawensis JCM 4913, a genome-scale metabolic model of Streptomyces davawensis JCM 4913. It holds 6 reactions and 1 gene.
The model file names no subsystems; reactions are grouped by the subsystem or pathway that their identifiers have in BiGG, VMH, KEGG or MetaCyc, so a group may be only a fragment of its pathway.

- (R)-3-Hydroxydodecanoyl-[acyl-carrier protein] + CoA <=> Acyl carrier protein + (R)-3-Hydroxydodecanoyl-CoA in the cytosol. 3 Hydroxyacyl ACPCoA Transacylase, no gene assigned.
- (R)-3-Hydroxytetradecanoyl-[acyl-carrier protein] + CoA <=> Acyl carrier protein + (R)-3-hydroxytetradecanoyl-coa in the cytosol. 3 Hydroxyacyl ACPCoA Transacylase, no gene assigned.
- (R)-3-Hydroxyoctanoyl-[acyl-carrier protein] + CoA <=> Acyl carrier protein + (R)-Hydroxyoctanoyl-CoA in the cytosol. 3 Hydroxyacyl ACPCoA Transacylase, no gene assigned.
- 3-Oxooctanoyl-CoA + H+ + NADPH <=> NADP+ + (R)-Hydroxyoctanoyl-CoA in the cytosol. 3R  3 Hydroxyacyl CoANADP oxidoreductase (EC 1.1.1.36), encoded by WP_015657290.1.
- 3-Oxotetradecanoyl-CoA + H+ + NADPH <=> NADP+ + (R)-3-hydroxytetradecanoyl-coa in the cytosol. 3R  3 Hydroxyacyl CoANADP oxidoreductase (EC 1.1.1.36), encoded by WP_015657290.1.
- 3-Oxododecanoyl-CoA + H+ + NADPH <=> NADP+ + (R)-3-Hydroxydodecanoyl-CoA in the cytosol. R  Hydroxyacyl CoANADP oxidoreductase, encoded by WP_015657290.1.